Type II secretion/Type IV pili in Vitreoscilla filiformis ATCC 15551

Genome GCF_002222655.1 (Betaproteobacteria); 22 of 27 orthologous groups present.

- FimT, Type IV pilus assembly protein FimT or FimU (COG4970): VITFI_RS10020 (WP_157725633.1, 182 aa), VITFI_RS12255 (WP_089417203.1, 207 aa), VITFI_RS15820 (WP_232476721.1, 157 aa)
- GspC, Type II secretion system/type IV pili GspC/PulC/PilP protein, contains PDZ domain (COG3031): VITFI_RS15830 (WP_157725725.1, 199 aa)
- GspD, Type II/type III secretion systems/type IV pilus secretin GspD/PulD/PilQ/YscC/InvG/EscC/HrcC,GspD/ SctC family (COG1450): VITFI_RS15785 (WP_089417798.1, 757 aa)
- GspE, Type II secretion system/type IV pilus assembly ATPase GspE/PulE/PilB (COG2804): VITFI_RS09360 (WP_232476555.1, 600 aa), VITFI_RS09965 (WP_198301409.1, 633 aa), VITFI_RS15565 (WP_089417760.1, 577 aa), VITFI_RS15780 (WP_089417797.1, 473 aa)
- GspF, Type II secretion system/type IV pilus membrane platform protein GspF/PulF/PilC (COG1459): VITFI_RS15570 (WP_089417761.1, 412 aa), VITFI_RS15775 (WP_089417796.1, 404 aa)
- GspL, Type II secretion system/type IV pilus alignment protein GspL/PulL/PilM (COG4972): VITFI_RS01455 (WP_089415489.1, 359 aa)
- GspM, Type II secretion system/type IV pilus alignment protein GspM/PulM/PilN (COG3166): VITFI_RS01450 (WP_089415488.1, 200 aa)
- GspN, Type II secretion system protein GspN/PulN (COG6001): VITFI_RS15790 (WP_157725724.1, 266 aa)
- GspO, Type II secretion system/type IV prepilin peptidase GspO/PulO/PilD (COG1989): VITFI_RS15575 (WP_089417762.1, 311 aa)
- GspO, Type II secretion system/type IV prepilin peptidase GspO/PulO/PilD (COG2165): VITFI_RS12265 (WP_089418135.1, 392 aa), VITFI_RS15815 (WP_198301530.1, 122 aa), VITFI_RS15825 (WP_089417805.1, 149 aa)
- ComE, Type II secretion system/DNA uptake membrane channel ComE/HofQ (COG4796): VITFI_RS01435 (WP_089415485.1, 718 aa)
- PulJ, Type II secretion system protein PulJ/XcpW (COG4795): VITFI_RS15810 (WP_089417803.1, 229 aa)
- PilO, Type II secretion system/type IV pilus alignment protein PilO (COG3167): VITFI_RS01445 (WP_089415487.1, 228 aa)
- FimV, Type IV pilus assembly protein FimV (COG3170): VITFI_RS14635 (WP_157725704.1, 1013 aa)
- PilA, Type IV pilus major pilin PilA (COG4969): VITFI_RS18640 (WP_089415839.1, 146 aa)
- PilE, Type IV pilus minor pilin/pseudopilin PilE (COG4968): VITFI_RS08405 (WP_198301370.1, 130 aa), VITFI_RS12250 (WP_089418134.1, 145 aa)
- PilF, Type IV pilus assembly pilotin PilF, contains TPR repeats (COG3063): VITFI_RS07715 (WP_157725599.1, 414 aa), VITFI_RS13595 (WP_157725691.1, 266 aa)
- PilJ, PilJ domain of type IV pilus chemoreceptor PilJ (COG6004): VITFI_RS04965 (WP_089416056.1, 268 aa), VITFI_RS04985 (WP_089416059.1, 425 aa), VITFI_RS05695 (WP_089417985.1, 703 aa), VITFI_RS15325 (WP_089417721.1, 776 aa)
- PilT, Type IV pilus retraction ATPase PilT/PilU (COG2805): VITFI_RS03545 (WP_089415806.1, 347 aa)
- PilV, Type IV pilus minor pilin/pseudopilin PilV (COG4967): VITFI_RS08385 (WP_089416563.1, 187 aa), VITFI_RS12260 (WP_157725673.1, 146 aa)
- PilX, Type IV pilus assembly protein PilX (COG4726): VITFI_RS08395 (WP_157725612.1, 172 aa), VITFI_RS12270 (WP_157725674.1, 205 aa)
- PilY1, Type IV pilus tip-associated adhesin PilY1 (COG3419): VITFI_RS08400 (WP_157725613.1, 1191 aa), VITFI_RS12275 (WP_089417206.1, 1337 aa)
Not found in this genome: EpsS (COG6003), GspS (COG6002), PilW (COG4966), PilX2 (COG6006), PilY2 (COG6005)
